CDP-diacylglycerol biosynthesis in Pontibacter qinzhouensis

Class: Phospholipid metabolism. Proteins placed by automatic annotation (unreviewed entries).

Sub-pathway: CDP-diacylglycerol from sn-glycerol 3-phosphate
Step 3 of 3: phosphatidate cytidylyltransferase (EC 2.7.7.41). Genes: FVR03_00445 (A0A5C8KDU7)
  a 1,2-diacyl-sn-glycero-3-phosphate + CTP + H(+) = a CDP-1,2-diacyl-sn-glycerol + diphosphate [RHEA:16229]
